MapMan bin: Photosynthesis > calvin cycle > ribulose-1,5-bisphosphat carboxylase/oxygenase (RuBisCo) activity > RuBisCo assembly > assembly factor (RAF2)
Species: Allium sativum
Database: MapMan bin assignment (PLAZA 5.0)
Identifier: 1.2.1.2.6
Parent bin: Photosynthesis > calvin cycle > ribulose-1,5-bisphosphat carboxylase/oxygenase (RuBisCo) activity > RuBisCo assembly

Genes assigned to this bin (1):
- Asa7G02413
